# Protein homeostasis > ubiquitin-proteasome system > ubiquitin-fold protein conjugation > ubiquitin conjugation (ubiquitylation) > ubiquitin-ligase E3 activities > U-Box E3 ligase activities > group-III ligase

Organism: Citrus clementina
Source: MapMan bin assignment (PLAZA 5.0)

Genes assigned to this bin (11):
LOC18035272 LOC18052085 LOC18037656 LOC18035506 LOC18039704 LOC18052087 LOC18037487 LOC18041017 LOC18035357 LOC18039938 LOC18052086

Identifier: 19.2.2.1.4.2.2
Parent bin: Protein homeostasis > ubiquitin-proteasome system > ubiquitin-fold protein conjugation > ubiquitin conjugation (ubiquitylation) > ubiquitin-ligase E3 activities > U-Box E3 ligase activities
